Organism: Penicillium ucsense. Proteins placed by automatic annotation (unreviewed entries).

Sub-pathway: acetoacetate and fumarate from L-phenylalanine
Step 6 of 6: fumarylacetoacetase (EC 3.7.1.2). Genes: PECM_006576 (A0A8J8W1Q9), PECM_005558 (A0A8J8WK71)
  4-fumarylacetoacetate + H2O = acetoacetate + fumarate + H(+) [RHEA:10244]

Not placed at a step:
Other members. Genes: PECM_005561 (A0A8J8WB09), PECM_004284 (A0A8J8WCS9), PECM_005559 (A0A8J8WD12)

Pathway: L-phenylalanine degradation (amino-acid degradation) in Penicillium ucsense.
